Glycine cleavage in Maribacter cobaltidurans B1

Genome GCF_002269385.1 (Bacteroidota); 5 of 5 orthologous groups present.

- GcvP1, Glycine cleavage system protein P (pyridoxal-binding), N-terminal domain (COG0403; EC 1.4.4.2): CJ263_RS03825 (WP_094996050.1, 949 aa)
  N(6)-[(R)-lipoyl]-L-lysyl-[glycine-cleavage complex H protein] + glycine + H(+) = N(6)-[(R)-S(8)-aminomethyldihydrolipoyl]-L-lysyl-[glycine-cleavage complex H protein] + CO2
- GcvP2, Glycine cleavage system protein P (pyridoxal-binding), C-terminal domain (COG1003; EC 1.4.4.2): CJ263_RS03825 (WP_094996050.1, 949 aa)
  N(6)-[(R)-lipoyl]-L-lysyl-[glycine-cleavage complex H protein] + glycine + H(+) = N(6)-[(R)-S(8)-aminomethyldihydrolipoyl]-L-lysyl-[glycine-cleavage complex H protein] + CO2
- GcvT, Glycine cleavage system protein T (aminomethyltransferase) (COG0404; EC 2.1.2.10): CJ263_RS15175 (WP_094998063.1, 361 aa)
  N(6)-[(R)-S(8)-aminomethyldihydrolipoyl]-L-lysyl-[protein] + (6S)-5,6,7,8-tetrahydrofolate = N(6)-[(R)-dihydrolipoyl]-L-lysyl-[protein] + (6R)-5,10-methylene-5,6,7,8-tetrahydrofolate + NH4(+)
- GcvH, Glycine cleavage system protein H (lipoate-binding) (COG0509): CJ263_RS04185 (WP_094996113.1, 126 aa)
- Lpd, Dihydrolipoyl dehydrogenase (COG1249; EC 1.8.1.4): CJ263_RS05925 (WP_094996416.1, 449 aa), CJ263_RS11800 (WP_094997460.1, 448 aa), CJ263_RS14935 (WP_094998018.1, 463 aa), CJ263_RS16225 (WP_094998230.1, 550 aa), CJ263_RS20810 (WP_094999029.1, 468 aa), CJ263_RS21345 (WP_262494261.1, 42 aa)
  N(6)-[(R)-dihydrolipoyl]-L-lysyl-[protein] + NAD(+) = N(6)-[(R)-lipoyl]-L-lysyl-[protein] + NADH + H(+)
